Protein biosynthesis > aminoacyl-tRNA synthetase activities > lysine-tRNA ligase
Helianthus annuus, MapMan bin assignment (PLAZA 5.0)

Identifier: 17.2.13
Parent bin: Protein biosynthesis > aminoacyl-tRNA synthetase activities

Genes assigned to this bin (3):
- HanXRQChr09g0244411
- HanXRQChr07g0202161
- HanXRQChr13g0405211
